A KEGG organism pathway
Organism: Desulfovibrio sp. G11 (Prokaryotes > Bacteria > Thermodesulfobacteriota > Desulfovibrio)
The steps and any description are KEGG's general ones. This genome's genes are matched to them by orthology.

Reactions
* Hexadecanoic acid <=> Palmitoyl-CoA. ATP + Hexadecanoic acid + CoA <=> AMP + Palmitoyl-CoA + Diphosphate (R01280, EC 6.2.1.3). Catalysed by long-chain-fatty-acid---CoA ligase: CNY67_08360.
* Primary alcohol <=> Aldehyde. Primary alcohol + NAD+ <=> Aldehyde + NADH + H+ (R00623, EC 1.1.1.1). Catalysed by alcohol dehydrogenase: CNY67_02445.
* Aldehyde <=> Fatty acid. Aldehyde + NAD+ + H2O <=> Fatty acid + NADH + H+ (R00631, EC 1.2.1.3). Catalysed by aldehyde dehydrogenase (NAD+): CNY67_02230.

This pathway is Fatty acid degradation - Desulfovibrio sp. G11.
KEGG pathway def00071
Class: Metabolism > Lipid metabolism

Modules complete in this genome
* beta-Oxidation, acyl-CoA synthesis (M00086)
